Pathway: Histidine metabolism - Actomonas lomoniglobus
KEGG pathway slom00340
Organism: Actomonas lomoniglobus (Prokaryotes > Bacteria > Verrucomicrobiota > Actomonas)
The steps and any description are KEGG's general ones. This genome's genes are matched to them by orthology.
Class: Metabolism > Amino acid metabolism

[Histidine biosynthesis, PRPP => histidine (module M00026, partly present)]
1) 5-Phospho-alpha-D-ribose 1-diphosphate <=> 1-(5-Phospho-D-ribosyl)-ATP. 1-(5-Phospho-D-ribosyl)-ATP + Diphosphate <=> ATP + 5-Phospho-alpha-D-ribose 1-diphosphate (R01071, EC 2.4.2.17). Catalysed by ATP phosphoribosyltransferase: hisG (PXH66_07305).
2) 1-(5-Phospho-D-ribosyl)-ATP => Phosphoribosyl-AMP. Reaction R04035. No gene is listed for this step.
3) Phosphoribosyl-AMP => 5-(5-Phospho-D-ribosylaminoformimino)-1-(5-phosphoribosyl)-imidazole-4-carboxamide. Phosphoribosyl-AMP + H2O <=> 5-(5-Phospho-D-ribosylaminoformimino)-1-(5-phosphoribosyl)-imidazole-4-carboxamide (R04037, EC 3.5.4.19). Catalysed by phosphoribosyl-AMP cyclohydrolase: hisI (PXH66_04700).
4) 5-(5-Phospho-D-ribosylaminoformimino)-1-(5-phosphoribosyl)-imidazole-4-carboxamide <=> N-(5'-Phospho-D-1'-ribulosylformimino)-5-amino-1-(5''-phospho-D-ribosyl)-4-imidazolecarboxamide (R04640, EC 5.3.1.16). Catalysed by phosphoribosylformimino-5-aminoimidazole carboxamide ribotide isomerase: hisA (PXH66_10860).
5) N-(5'-Phospho-D-1'-ribulosylformimino)-5-amino-1-(5''-phospho-D-ribosyl)-4-imidazolecarboxamide => D-erythro-1-(Imidazol-4-yl)glycerol 3-phosphate. N-(5'-Phospho-D-1'-ribulosylformimino)-5-amino-1-(5''-phospho-D-ribosyl)-4-imidazolecarboxamide + L-Glutamine <=> D-erythro-1-(Imidazol-4-yl)glycerol 3-phosphate + 1-(5'-Phosphoribosyl)-5-amino-4-imidazolecarboxamide + L-Glutamate (R04558, EC 4.3.2.10). Catalysed by imidazole glycerol-phosphate synthase subunit HisF: hisF (PXH66_09695); imidazole glycerol-phosphate synthase subunit HisH: hisH (PXH66_02145).
6) D-erythro-1-(Imidazol-4-yl)glycerol 3-phosphate => 3-(Imidazol-4-yl)-2-oxopropyl phosphate. D-erythro-1-(Imidazol-4-yl)glycerol 3-phosphate <=> 3-(Imidazol-4-yl)-2-oxopropyl phosphate + H2O (R03457, EC 4.2.1.19). Catalysed by imidazoleglycerol-phosphate dehydratase: hisB (PXH66_02140).
7) 3-(Imidazol-4-yl)-2-oxopropyl phosphate <=> L-Histidinol phosphate. L-Histidinol phosphate + 2-Oxoglutarate <=> 3-(Imidazol-4-yl)-2-oxopropyl phosphate + L-Glutamate (R03243, EC 2.6.1.9). Catalysed by histidinol-phosphate aminotransferase: hisC (PXH66_02135), hisC (PXH66_02765).
8) L-Histidinol phosphate => L-Histidinol. L-Histidinol phosphate + H2O <=> L-Histidinol + Orthophosphate (R03013, EC 3.1.3.15). Catalysed by histidinol-phosphatase (PHP family): PXH66_19650; histidinol-phosphatase: hisN (PXH66_00170).
9) L-Histidinol => L-Histidinal. L-Histidinol + NAD+ <=> L-Histidinal + NADH + H+ (R03012, EC 1.1.1.23). Catalysed by histidinol dehydrogenase: hisD (PXH66_02130).
10) L-Histidinal => L-Histidine. L-Histidinal + H2O + NAD+ <=> L-Histidine + NADH + H+ (R01163, EC 1.1.1.23). Catalysed by histidinol dehydrogenase: hisD.

[Further reactions]
  Imidazole-4-acetaldehyde => Imidazole-4-acetate. Imidazole-4-acetaldehyde + NAD+ + H2O <=> Imidazole-4-acetate + NADH + H+ (R04065, EC 1.2.1.3). Catalysed by aldehyde dehydrogenase (NAD+): PXH66_20170.
